One subsystem of 2494701.30 (emmamglass/ProbioticsAndWomensHealth), a genome-scale metabolic model of Enterobacter chengduensis: 96 reactions and 139 genes.
The model file names no subsystems; reactions are grouped by the subsystem or pathway that their identifiers have in BiGG, VMH, KEGG or MetaCyc, so a group may be only a fragment of its pathway.
Gene identifiers with a prefix, such as syf:Synpcc7942_2454, appear to be sequence matches in KEGG and can belong to other species.

reaction | equation | compartment | EC | gene rule | PMID
1-(5'-Phosphoribosyl)-5-Amino-4-Imidazolecarboxamide:Pyrophosphate Phosphoribosyltransferase | 5-Amino-4-imidazolecarboxyamide + PRPP => AICAR + PPi + H+ | cytosol | 2.4.2.7 | syf:Synpcc7942_2454 or echg:FY206_06510 | -
6-N-(1,2-Dicarboxyethyl)Amp Amp-Lyase | SAICAR <=> Fumarate + AICAR | cytosol | 4.3.2.2 | psts:E05_36400 or echg:FY206_10170 | -
6-N-(1,2-dicarboxyethyl)AMP AMP-lyase | Adenylosuccinate <=> AMP + Fumarate | cytosol | 4.3.2.2 | psts:E05_36400 or echg:FY206_10170 | -
10-Formyltetrahydrofolate:5'-phosphoribosyl-5-amino-4- | 10-Formyltetrahydrofolate + AICAR <=> FAICAR + Tetrahydrofolate | cytosol | 2.1.2.3 | echg:FY206_01240 | -
Phosphoribosylglycinamide Formyltransferase | 10-Formyltetrahydrofolate + GAR <=> H+ + Tetrahydrofolate + N-Formyl-GAR | cytosol | 2.1.2.2 | echg:FY206_14660 or echg:FY206_18055 | -
Phosphoribosylformylglycinamidine Synthase | N-Formyl-GAR + H2O + ATP + L-Glutamine => 5'-Phosphoribosylformylglycinamidine + ADP + Phosphate + L-Glutamate + H+ | cytosol | 6.3.5.3 | hco:LOKO_01542 or echg:FY206_18380 | -
Phosphoribosylformylglycinamidine Cyclo-Ligase | ATP + 5'-Phosphoribosylformylglycinamidine <=> ADP + Phosphate + H+ + AIR | cytosol | 6.3.3.1 | echg:FY206_18050 | -
5-Amino-1-(5-Phospho-D-Ribosyl)Imidazole:Carbon-Dioxide Ligase (Adp-Forming) | AIR + ATP + H2CO3 => 5-phosphoribosyl-5-carboxyaminoimidazole + ADP + Phosphate + 2 H+ | cytosol | 6.3.4.18 | echg:FY206_06640 | -
1-(5-Phospho-D-ribosyl)-5-amino-4-imidazolecarboxylate carboxy-lyase | 5'-Phosphoribosyl-4-carboxy-5-aminoimidazole + H+ <=> CO2 + AIR | cytosol | 4.1.1.21 | - | -
IMP 1,2-hydrolase (decyclizing) | FAICAR => H2O + IMP | cytosol | 2.1.2.3, 3.5.4.10 | echg:FY206_01240 | -
5'-AMP nucleotidase | IMP + H2O <=> Inosine + Phosphate | cytosol | 3.1.3.5, 3.1.3.99 | nmk:CHR53_23625 or hao:PCC7418_0077 or echg:FY206_06560 or hip:CGSHiEE_04680 or echg:FY206_22780 or bih:BIP78_1623 or echg:FY206_03740 or echg:FY206_19510 | -
Inosine Kinase | ATP + Inosine <=> ADP + H+ + IMP | cytosol | 2.7.1.73 | echg:FY206_06545 | -
IMP dehydrogenase | H2O + NAD + IMP <=> NADH + H+ + XMP | cytosol | 1.1.1.205 | echg:FY206_18160 or cag:Cagg_3391 | -
Xanthosine 5'-Phosphate Phosphohydrolase | XMP + H2O => Xanthosine + Phosphate | cytosol | 3.1.3.5 | nmk:CHR53_23625 or hao:PCC7418_0077 or echg:FY206_06560 or hip:CGSHiEE_04680 or echg:FY206_22780 or bih:BIP78_1623 or echg:FY206_03740 or echg:FY206_19510 | -
RXN0-363 | H2O + Xanthosine <=> D-Ribose + XAN | cytosol | 3.2.2.1, 3.2.2.8 | maru:FIU81_09755 | -
Xanthosine:Orthophosphate Ribosyltransferase | XAN + Ribose 1-phosphate => Phosphate + Xanthosine | cytosol | 2.4.2.-, 2.4.2.1 | apv:Apar_0977 or echg:FY206_06040 or echg:FY206_03795 or echg:FY206_17760 | -
Xmp:Pyrophosphate Phosphoribosyltransferase | PRPP + XAN => PPi + H+ + XMP | cytosol | 2.4.2.22, 2.4.2.8 | enc:ECL_01068 or ahk:NCTC10172_01117 or echg:FY206_04510 or paeu:BN889_05176 | -
Gmp Synthetase | ATP + NH3 + XMP => PPi + AMP + 3 H+ + GMP | cytosol | 6.3.4.1, 6.3.5.2 | ecle:ECNIH2_16800 | -
5'-AMP nucleotidase | H2O + GMP <=> Phosphate + Guanosine | cytosol | 3.1.3.5 | nmk:CHR53_23625 or hao:PCC7418_0077 or echg:FY206_06560 or hip:CGSHiEE_04680 or echg:FY206_22780 or bih:BIP78_1623 or echg:FY206_03740 or echg:FY206_19510 | -
ATP:guanosine 5'-phosphotransferase | ATP + Guanosine <=> ADP + H+ + GMP | cytosol | 2.7.1.73 | echg:FY206_06545 | -
Inosine-5'-Phosphate:Nadp+ Oxidoreductase (Aminating) | NADPH + 2 H+ + GMP => NADP + NH3 + IMP | cytosol | 1.6.6.8, 1.7.1.7 | echg:FY206_04360 | -
ADENYLOSUCCINATE-SYNTHASE-RXN | GTP + L-Aspartate + IMP => Phosphate + GDP + 2 H+ + Adenylosuccinate | cytosol | 6.3.4.4 | eau:DI57_16430 | -
Guanylate Kinase | ATP + H+ + GMP <=> ADP + GDP | cytosol | 2.7.4.8 | echg:FY206_00485 | -
Guanosine ribohydrolase | H2O + Guanosine <=> Guanine + beta-D-Ribofuranose | cytosol | 3.2.2.1 | maru:FIU81_09755 | -
Diphosphate 5-Phospho-Alpha-D-Ribosyltransferase | Guanine + PRPP => GMP + PPi + H+ | cytosol | 2.4.2.22, 2.4.2.7, 2.4.2.8 | syf:Synpcc7942_2454 or echg:FY206_06510 or enc:ECL_01068 or ahk:NCTC10172_01117 or echg:FY206_04510 or paeu:BN889_05176 | -
Deoxyguanosine:orthophosphate ribosyltransferase | Guanine + deoxyribose-1-phosphate => Phosphate + Deoxyguanosine | cytosol | 2.4.2.1, 2.4.2.4 | apv:Apar_0977 or echg:FY206_03795 | -
dGTP triphosphohydrolase | H2O + dGTP <=> Deoxyguanosine + H+ + Triphosphate | cytosol | 3.1.5.1 | echg:FY206_04700 | -
Purine Nucleoside Phosphorylase | Guanine + Ribose 1-phosphate => Phosphate + Guanosine | cytosol | 2.4.2.1, 2.4.2.15 | apv:Apar_0977 or echg:FY206_06040 or echg:FY206_03795 | -
Guanine Deaminase | H2O + H+ + Guanine => NH3 + XAN | cytosol | 3.5.4.3 | echg:FY206_09205 | -
Xanthine:oxygen oxidoreductase | H2O + O2 + XAN => H2O2 + Urate | cytosol | 1.17.3.2 | - | -
Urate,Nadh:Oxygen Oxidoreductase (5-Hydroxyisourate Forming) | Urate + NADH + O2 + H+ => H2O + NAD + 5-Hydroxyisourate | cytosol | 1.14.13.113 | kgy:EHF36_08190 or echg:FY206_09190 | -
Hydroxyisourate Hydrolase | 5-Hydroxyisourate + H2O <=> 5-Hydroxy-2-oxo-4-ureido-2,5-dihydro-1H-imidazole-5-carboxylate + H+ | cytosol | 3.5.2.17 | echg:FY206_09200 or echg:FY206_00320 | -
Allantoin Synthetase | H+ + 5-Hydroxy-2-oxo-4-ureido-2,5-dihydro-1H-imidazole-5-carboxylate => CO2 + Allantoin | cytosol | 4.1.1.- | echg:FY206_09195 | -
(S)(+)-Allantoin racemase | Allantoin <=> (R)-Allantoin | cytosol | 5.1.99.3 | echg:FY206_09220 | -
Inosinase | H2O + Inosine <=> HYXN + beta-D-Ribofuranose | cytosol | 3.2.2.1, 3.2.2.2 | maru:FIU81_09755 | -
Inosine:Phosphate Alpha-D-Ribosyltransferase | HYXN + Ribose 1-phosphate => Phosphate + Inosine | cytosol | 2.4.2.1, 2.4.2.15 | apv:Apar_0977 or echg:FY206_06040 or echg:FY206_03795 | -
Adenosine Deaminase | H2O + H+ + Adenosine <=> NH3 + Inosine | cytosol | 3.5.4.4 | echg:FY206_11120 | -
Deoxyinosine:orthophosphate ribosyltransferase | HYXN + deoxyribose-1-phosphate => Deoxyinosine + Phosphate | cytosol | 2.4.2.1, 2.4.2.4 | apv:Apar_0977 or echg:FY206_03795 | -
Deoxyadenosine Aminohydrolase | H2O + H+ + Deoxyadenosine <=> NH3 + Deoxyinosine | cytosol | 3.5.4.4 | echg:FY206_11120 | -
Adenine aminohydrolase | H2O + H+ + Adenine <=> NH3 + HYXN | cytosol | 3.5.4.2 | ooe:OEOE_1462 or acin:CBP34_04590 | -
Hypoxanthine Phosphoribosyltransferase | PRPP + HYXN => PPi + H+ + IMP | cytosol | 2.4.2.8 | ahk:NCTC10172_01117 or echg:FY206_04510 or paeu:BN889_05176 | -
N-Ribosyladenine Ribohydrolase | H2O + Adenosine <=> Adenine + beta-D-Ribofuranose | cytosol | 3.2.2.1, 3.2.2.7 | maru:FIU81_09755 | -
ADENPRIBOSYLTRAN-RXN | PRPP + Adenine => PPi + AMP + H+ | cytosol | 2.4.2.7, 2.4.2.8 | syf:Synpcc7942_2454 or echg:FY206_06510 or ahk:NCTC10172_01117 or echg:FY206_04510 or paeu:BN889_05176 | -
Purine Nucleoside Phosphorylase | Phosphate + Adenosine <=> Adenine + Ribose 1-phosphate | cytosol | 2.4.2.1 | apv:Apar_0977 or echg:FY206_06040 or echg:FY206_03795 | -
Deoxyadenosine:orthophosphate ribosyltransferase | Adenine + deoxyribose-1-phosphate => Phosphate + Deoxyadenosine | cytosol | 2.4.2.1 | apv:Apar_0977 or echg:FY206_03795 | -
Amp Phosphoribohydrolase | H2O + AMP <=> alpha-D-Ribose 5-phosphate + Adenine | cytosol | 3.2.2.4 | echg:FY206_19690 or echg:FY206_15995 | -
GMP synthase | H2O + ATP + L-Glutamine + XMP => PPi + AMP + L-Glutamate + 3 H+ + GMP | cytosol | 6.3.5.2 | ecle:ECNIH2_16800 | -
Sulfate Adenylyltransferase | APS + PPi => Sulfate + ATP | cytosol | 2.7.7.4 | rop:ROP_09870 or rpe:RPE_1761 or actp:B6G06_02445 or alus:STSP2_00020 or ecle:ECNIH2_18185 or wsu:WS1008 or ksc:CD178_02331 or mtea:DK419_27425 or sno:Snov_3279 or echg:FY206_19545 or maqu:Maq22A_c18930 or nio:NITINOP_1277 | -
Adenylylsulfate Kinase | ATP + APS <=> 3-phosphoadenylylsulfate + ADP + H+ | cytosol | 2.7.1.25 | rop:ROP_09870 or rpe:RPE_1761 or alus:STSP2_00020 or ksc:CD178_02331 or sno:Snov_3279 or nio:NITINOP_1277 or echg:FY206_19540 | -
3.6.4.9-RXN | H2O + ATP => ADP + Phosphate + H+ | cytosol | 3.6.1.15, 3.6.1.3, 3.6.1.5 | tbh:Tbon_13210 or echg:FY206_19620 or spyg:YGS_C2P0738 or glo:Glov_2923 or axy:AXYL_05747 or gms:SOIL9_02260 or spoa:EQM13_00950 or saf:SULAZ_1426 or gps:C427_1952 or opr:Ocepr_0567 or echg:FY206_06575 or masw:AM586_11890 or cmq:B840_02390 or aaxa:NCTC10138_00241 or egv:EGCR1_09505 | -
Adenylate Cyclase, Nucleus | ATP => cAMP + PPi + H+ | cytosol | 4.6.1.1 | abac:LuPra_00042 or aba:Acid345_2395 or rhl:LPU83_pLPU83d0820 or echg:FY206_23580 or oac:Oscil6304_5106 or sper:EW093_04335 or hau:Haur_2161 or ter:Tery_3412 or lfs:HFV01_24045 or mmes:MMSR116_21660 or lep:Lepto7376_4199 or lbo:LBWT_16550 or dpr:Despr_0723 or len:LEP3755_10520 or arp:NIES39_E02730 or pagh:NIES204_15060 or rga:RGR602_PC00371 or bof:FQV39_14950 or bof:FQV39_14725 or lpn:lpg1490 or mpro:BJP34_29000 or oni:Osc7112_4342 or pser:ABRG53_0221 or fri:FraEuI1c_6737 | -
Adenosine 3',5'-Phosphate 5'-Nucleotidohydrolase, Nucleus | H2O + cAMP => AMP + H+ | cytosol | 3.1.4.17, 3.1.4.53 | eio:H9L01_08020 or echg:FY206_20955 | -
Guanylate Cyclase, Nucleus | GTP => cGMP + PPi + H+ | cytosol | 4.6.1.1, 4.6.1.2 | abac:LuPra_00042 or aba:Acid345_2395 or rhl:LPU83_pLPU83d0820 or echg:FY206_23580 or oac:Oscil6304_5106 or sper:EW093_04335 or hau:Haur_2161 or ter:Tery_3412 or lfs:HFV01_24045 or mmes:MMSR116_21660 or lep:Lepto7376_4199 or lbo:LBWT_16550 or dpr:Despr_0723 or len:LEP3755_10520 or arp:NIES39_E02730 or pagh:NIES204_15060 or rga:RGR602_PC00371 or bof:FQV39_14950 or bof:FQV39_14725 or lpn:lpg1490 or mpro:BJP34_29000 or oni:Osc7112_4342 or pser:ABRG53_0221 or fri:FraEuI1c_6737 | -
2',3'-Cyclic GMP 3'-nucleotidohydrolase | 2',3'-Cyclic GMP + H2O <=> Gp + H+ | cytosol | 3.1.4.16 | nmk:CHR53_23625 or hao:PCC7418_0077 or echg:FY206_02795 | -
3'-nucleotidase (GMP) | H2O + Gp => Guanosine + Phosphate | cytosol | 3.1.3.6 | nmk:CHR53_23625 or hao:PCC7418_0077 or echg:FY206_02795 | -
2',3'-Cyclic AMP 3'-nucleotidohydrolase | 2',3'-Cyclic AMP + H2O <=> 3'-AMP + H+ | cytosol | 3.1.4.16 | nmk:CHR53_23625 or hao:PCC7418_0077 or echg:FY206_02795 | -
3'-Adenosine monophosphate phosphohydrolase | H2O + 3'-AMP => Phosphate + Adenosine | cytosol | 3.1.3.6 | nmk:CHR53_23625 or hao:PCC7418_0077 or echg:FY206_02795 | -
5'-Nucleotidase | H2O + AMP => Adenosine + Phosphate | cytosol | 3.1.3.5 | nmk:CHR53_23625 or hao:PCC7418_0077 or echg:FY206_06560 or hip:CGSHiEE_04680 or echg:FY206_22780 or bih:BIP78_1623 or echg:FY206_03740 or echg:FY206_19510 | -
2'-Deoxyadenosine 5'-monophosphate phosphohydrolase | dAMP + H2O => Deoxyadenosine + Phosphate | cytosol | 3.1.3.5 | nmk:CHR53_23625 or hao:PCC7418_0077 or echg:FY206_06560 or echg:FY206_17175 or hip:CGSHiEE_04680 or echg:FY206_22780 or bih:BIP78_1623 or echg:FY206_03740 or echg:FY206_19510 | -
GTP diphosphohydrolase (diphosphate-forming) | H2O + GTP => PPi + 2 H+ + GMP | cytosol | 3.6.1.19, 3.6.1.8 | echg:FY206_19620 or echg:FY206_20535 or cst:CLOST_0588 | -
ATP Pyrophosphatase | H2O + ATP => PPi + AMP + 2 H+ | cytosol | 3.6.1.8 | echg:FY206_19620 | -
APS:ATP adenylyltransferase | ATP + APS => AppppA + Sulfate + H+ | cytosol | 2.7.7.53 | suli:C1J05_04215 or mets:DK389_12320 | -
P1,P4-Bis(5'-Adenosyl)-Tetraphosphate Adenylohydrolase | H2O + AppppA <=> ATP + AMP + H+ | cytosol | 3.6.1.17, 3.6.1.61 | mhd:Marky_0630 | -
Bis(5'-Nucleosyl)-Tetraphosphatase (Symmetrical) | H2O + AppppA <=> 2 ADP | cytosol | 3.6.1.41 | hag:BB497_16240 or echg:FY206_04080 | -
ADP:ATP adenylyltransferase | ATP + ADP => Phosphate + H+ + AppppA | cytosol | 2.7.7.53 | suli:C1J05_04215 or mets:DK389_12320 | -
Carbamoyl-phosphate:oxamate carbamoyltransferase | Oxamate + Carbamoylphosphate <=> Oxalurate + Phosphate | cytosol | 2.1.3.5 | echg:FY206_09235 | -
XTP pyrophosphohydrolase | XTP + H2O => PPi + 2 H+ + XMP | cytosol | 3.6.1.-, 3.6.1.19, 3.6.1.66 | echg:FY206_20535 or cst:CLOST_0588 | -
GTP:pyruvate 2-O-phosphotransferase | GDP + Phosphoenolpyruvate + H+ <=> Pyruvate + GTP | cytosol | 2.7.1.40 | echg:FY206_10815 or echg:FY206_14685 | -
dATP:pyruvate O2-phosphotransferase | Phosphoenolpyruvate + H+ + dGDP <=> Pyruvate + dGTP | cytosol | 2.7.1.40 | echg:FY206_10815 or echg:FY206_14685 | -
dATP:pyruvate 2-O-phosphotransferase | Phosphoenolpyruvate + H+ + dADP <=> Pyruvate + dATP | cytosol | 2.7.1.40 | echg:FY206_10815 or echg:FY206_14685 | -
Dadp Phosphotransferase | ATP + dADP <=> ADP + dATP | cytosol | 2.7.4.6 | enc:ECL_03860 | -
2'-Deoxyguanosine 5'-triphosphate diphosphohydrolase | dGTP + H2O => PPi + 2 H+ + dGMP | cytosol | 3.6.1.-, 3.6.1.19 | echg:FY206_20535 or cst:CLOST_0588 | -
2'-Deoxyguanosine 5'-monophosphate phosphohydrolase | dGMP + H2O => Deoxyguanosine + Phosphate | cytosol | 3.1.3.5 | nmk:CHR53_23625 or hao:PCC7418_0077 or echg:FY206_06560 or echg:FY206_17175 or hip:CGSHiEE_04680 or echg:FY206_22780 or bih:BIP78_1623 or echg:FY206_03740 or echg:FY206_19510 | -
Dgmp Phosphotransferase | ATP + H+ + dGMP <=> ADP + dGDP | cytosol | 2.7.4.12, 2.7.4.8 | echg:FY206_00485 | -
2'-Deoxyguanosine 5'-diphosphate:oxidized-thioredoxin | GDP + trdrd <=> H2O + dGDP + trdox | cytosol | 1.17.4.1 | echg:FY206_17005 or echg:FY206_17000 or echg:FY206_19035 or echg:FY206_19040 or pzi:CWO85_01355 | -
Dgdp Phosphotransferase | ATP + dGDP <=> ADP + dGTP | cytosol | 2.7.4.6 | enc:ECL_03860 | -
2'-Deoxyadenosine 5'-diphosphate:oxidized-thioredoxin | ADP + trdrd <=> H2O + dADP + trdox | cytosol | 1.17.4.1 | echg:FY206_17005 or echg:FY206_17000 or echg:FY206_19035 or echg:FY206_19040 or pzi:CWO85_01355 | -
Atp:Damp Phosphotransferase | ATP + H+ + dAMP <=> ADP + dADP | cytosol | 2.7.4.11, 2.7.4.3 | enc:ECL_01245 | -
Adenylokinase | ATP + AMP + H+ <=> 2 ADP | cytosol | 2.7.4.3 | enc:ECL_01245 | -
Adp-Ribose Pyrophosphatase | ADPribose + H2O => AMP + 2 H+ + ribose-5-phosphate | cytosol | 3.6.1.-, 3.6.1.13, 3.6.1.21 | rle:RL1593 or ecln:ECNIH4_03700 or echg:FY206_22770 | -
Gtp Diphosphokinase | ATP + GTP <=> AMP + 2 H+ + Guanosine 5'-triphosphate,3'-diphosphate | cytosol | 2.7.6.5 | echg:FY206_00475 or lai:LAC30SC_07970 or echg:FY206_19625 or srb:P148_SR1C001G0928 | -
Guanosine-5'-Triphosphate,3'-Diphosphate Pyrophosphatase | Guanosine 5'-triphosphate,3'-diphosphate + H2O => Guanosine 3',5'-bis(diphosphate) + Phosphate + H+ | cytosol | 3.6.1.11, 3.6.1.40 | cthi:THC_1650 or echg:FY206_23700 or echg:FY206_18065 or tid:Thein_0147 | -
Guanosine-3',5'-bis(diphosphate) 3'-pyrophosphohydrolase | H2O + Guanosine 3',5'-bis(diphosphate) => PPi + GDP | cytosol | 3.1.7.2 | echg:FY206_00475 | -
Allantoinase | (S)-(+)-allantoin + H2O => Allantoate + H+ | cytosol | 3.5.2.5 | echg:FY206_09225 | -
Allantoate deiminase | H2O + 2 H+ + Allantoate <=> Ureidoglycine + CO2 + NH3 | cytosol | 3.5.3.9 | echg:FY206_09280 | -
Glutamine Ribosylpyrophosphate 5-Phosphate Amidotransferase | H2O + L-Glutamine + PRPP => PPi + L-Glutamate + H+ + 5-Phosphoribosylamine | cytosol | 2.4.2.14 | echg:FY206_17305 | -
Phosphoribosylglycinamide Synthetase | 5-Phosphoribosylamine + ATP + Glycine => GAR + ADP + Phosphate + H+ | cytosol | 6.3.4.13 | echg:FY206_01235 | -
ATP:IDP phosphotransferase | ATP + IDP <=> ADP + ITP | cytosol | 2.7.4.6 | enc:ECL_03860 | -
Inosine 5'-triphosphate pyrophosphohydrolase | ITP + H2O => PPi + 2 H+ + IMP | cytosol | 3.6.1.-, 3.6.1.19, 3.6.1.8 | echg:FY206_19620 or echg:FY206_20535 or cst:CLOST_0588 | -
ATP:ADP phosphatransferase | => | several | - | enc:ECL_03860 | - Closed in the default model.
Gdp Phosphotransferase | ATP + GDP <=> ADP + GTP | cytosol | 2.7.4.6 | enc:ECL_03860 | -
Atp:Didp Phosphotransferase | dIDP + ATP <=> dITP + ADP | cytosol | 2.7.4.6 | enc:ECL_03860 | -
2'-Deoxyinosine-5'-triphosphate pyrophosphohydrolase | dITP + H2O => dIMP + PPi + 2 H+ | cytosol | 3.6.1.-, 3.6.1.19 | echg:FY206_20535 or cst:CLOST_0588 | -
5-carboxyamino-1-(5-phospho-D-ribosyl)imidazole carboxymutase | 5'-Phosphoribosyl-4-carboxy-5-aminoimidazole => H+ + 5-phosphoribosyl-5-carboxyaminoimidazole | cytosol | 5.4.99.18 | echg:FY206_06645 | -
ATP:carbamate phosphotransferase | ADP + 2 H+ + Carbamoylphosphate => ATP + CO2 + NH3 | cytosol | 2.7.2.2 | echg:FY206_03070 | -
Phosphoribosylaminoimidazole-Succinocarboxamide Synthetase | ATP + L-Aspartate + 5'-Phosphoribosyl-4-carboxy-5-aminoimidazole => ADP + Phosphate + 2 H+ + SAICAR | cytosol | 6.3.2.6 | enc:ECL_03774 | -

Genes: syf:Synpcc7942_2454, echg:FY206_06510, ahk:NCTC10172_01117, echg:FY206_04510, paeu:BN889_05176, enc:ECL_01068, rop:ROP_09870, rpe:RPE_1761, actp:B6G06_02445, alus:STSP2_00020, ecle:ECNIH2_18185, wsu:WS1008, ksc:CD178_02331, mtea:DK419_27425, sno:Snov_3279, echg:FY206_19545, maqu:Maq22A_c18930, nio:NITINOP_1277, echg:FY206_19540, tbh:Tbon_13210, echg:FY206_19620, spyg:YGS_C2P0738, glo:Glov_2923, axy:AXYL_05747, gms:SOIL9_02260, spoa:EQM13_00950, saf:SULAZ_1426, gps:C427_1952, opr:Ocepr_0567, echg:FY206_06575, masw:AM586_11890, cmq:B840_02390, aaxa:NCTC10138_00241, egv:EGCR1_09505, cthi:THC_1650, echg:FY206_23700, echg:FY206_18065, tid:Thein_0147, abac:LuPra_00042, aba:Acid345_2395, rhl:LPU83_pLPU83d0820, echg:FY206_23580, oac:Oscil6304_5106, sper:EW093_04335, hau:Haur_2161, ter:Tery_3412, lfs:HFV01_24045, mmes:MMSR116_21660, lep:Lepto7376_4199, lbo:LBWT_16550, dpr:Despr_0723, len:LEP3755_10520, arp:NIES39_E02730, pagh:NIES204_15060, rga:RGR602_PC00371, bof:FQV39_14950, bof:FQV39_14725, lpn:lpg1490, mpro:BJP34_29000, oni:Osc7112_4342, pser:ABRG53_0221, fri:FraEuI1c_6737, nmk:CHR53_23625, hao:PCC7418_0077, echg:FY206_02795, echg:FY206_06560, hip:CGSHiEE_04680, echg:FY206_22780, bih:BIP78_1623, echg:FY206_03740, echg:FY206_19510, echg:FY206_17175, echg:FY206_20535, cst:CLOST_0588, psts:E05_36400, echg:FY206_10170, eio:H9L01_08020, echg:FY206_20955, ecle:ECNIH2_16800, hco:LOKO_01542, echg:FY206_18380, suli:C1J05_04215, mets:DK389_12320, apv:Apar_0977, echg:FY206_03795, echg:FY206_06040, echg:FY206_17760, echg:FY206_09235, echg:FY206_06545, echg:FY206_09220, echg:FY206_10815, echg:FY206_14685, echg:FY206_01235, enc:ECL_01245, echg:FY206_17005, echg:FY206_17000, echg:FY206_19035, echg:FY206_19040, pzi:CWO85_01355, echg:FY206_01240, mhd:Marky_0630, echg:FY206_04700, rle:RL1593, ecln:ECNIH4_03700, echg:FY206_22770, echg:FY206_19690, echg:FY206_15995, echg:FY206_09200, echg:FY206_00320, echg:FY206_11120, ooe:OEOE_1462, acin:CBP34_04590, echg:FY206_00475, lai:LAC30SC_07970, echg:FY206_19625, srb:P148_SR1C001G0928, echg:FY206_04360, echg:FY206_09225, kgy:EHF36_08190, echg:FY206_09190, echg:FY206_17305, echg:FY206_14660, echg:FY206_18055, echg:FY206_18160, cag:Cagg_3391, echg:FY206_09280, maru:FIU81_09755, echg:FY206_00485, echg:FY206_09205, echg:FY206_06640, enc:ECL_03860, echg:FY206_06645, echg:FY206_09195, echg:FY206_03070, echg:FY206_18050, eau:DI57_16430, hag:BB497_16240, echg:FY206_04080, enc:ECL_03774

Subsystem: Purine metabolism